Pathway: Arginine biosynthesis - Prochlorococcus marinus MIT 9303
KEGG pathway pmf00220
Organism: Prochlorococcus marinus MIT 9303 (Prokaryotes > Bacteria > Cyanobacteriota > Prochlorococcus)
Projected from a reference pathway through KEGG orthologs, so not all of it need apply to this organism.
Class: Metabolism > Amino acid metabolism

Ornithine biosynthesis, glutamate => ornithine (module M00028, complete in this genome):
1) L-Glutamate => N-Acetyl-L-glutamate. Acetyl-CoA + L-Glutamate <=> CoA + N-Acetyl-L-glutamate (R00259, EC 2.3.1.1). Catalysed by glutamate N-acetyltransferase / amino-acid N-acetyltransferase: argJ (P9303_28231).
2) N-Acetyl-L-glutamate => N-Acetyl-L-glutamate 5-phosphate. ATP + N-Acetyl-L-glutamate <=> ADP + N-Acetyl-L-glutamate 5-phosphate (R02649, EC 2.7.2.8). Catalysed by acetylglutamate kinase: argB (P9303_07341).
3) N-Acetyl-L-glutamate 5-phosphate => N-Acetyl-L-glutamate 5-semialdehyde. N-Acetyl-L-glutamate 5-semialdehyde + Orthophosphate + NADP+ <=> N-Acetyl-L-glutamate 5-phosphate + NADPH + H+ (R03443, EC 1.2.1.38). Catalysed by N-acetyl-gamma-glutamyl-phosphate reductase: argC (P9303_15121).
4) N-Acetyl-L-glutamate 5-semialdehyde => N-Acetylornithine. N-Acetylornithine + 2-Oxoglutarate <=> N-Acetyl-L-glutamate 5-semialdehyde + L-Glutamate (R02283, EC 2.6.1.11). Catalysed by acetylornithine/N-succinyldiaminopimelate aminotransferase: argD (P9303_19841).
5) N-Acetylornithine <=> L-Ornithine. N-Acetylornithine + L-Glutamate <=> L-Ornithine + N-Acetyl-L-glutamate (R02282, EC 2.3.1.35). Catalysed by glutamate N-acetyltransferase / amino-acid N-acetyltransferase: argJ.

Arginine biosynthesis, ornithine => arginine (module M00844, complete in this genome):
1) Carbamoyl phosphate + L-Ornithine => L-Citrulline. Carbamoyl phosphate + L-Ornithine <=> Orthophosphate + L-Citrulline (R01398, EC 2.1.3.3). Catalysed by ornithine carbamoyltransferase: argF (P9303_19151).
2) L-Citrulline + L-Aspartate => N-(L-Arginino)succinate. ATP + L-Citrulline + L-Aspartate <=> AMP + Diphosphate + N-(L-Arginino)succinate (R01954, EC 6.3.4.5). Catalysed by argininosuccinate synthase: argG (P9303_30091).
3) N-(L-Arginino)succinate => L-Arginine + Fumarate. N-(L-Arginino)succinate <=> Fumarate + L-Arginine (R01086, EC 4.3.2.1). Catalysed by argininosuccinate lyase: argH (P9303_00121).

Ornithine-ammonia cycle (module M00978, partly present):
1) Ammonia => L-Glutamine. ATP + L-Glutamate + Ammonia <=> ADP + Orthophosphate + L-Glutamine (R00253, EC 6.3.1.2). Catalysed by glutamine synthetase: glnA (P9303_16421).
2) L-Glutamine => Carbamoyl phosphate. 2 ATP + L-Glutamine + HCO3- + H2O <=> 2 ADP + Orthophosphate + L-Glutamate + Carbamoyl phosphate (R00575, EC 6.3.5.5). Catalysed by carbamoyl-phosphate synthase large subunit: carB (P9303_13841); carbamoyl-phosphate synthase small subunit: carA (P9303_15771).
3) Carbamoyl phosphate => L-Citrulline. Reaction R01398 (argF), as in step 1 of module M00844.
4) L-Citrulline => N-(L-Arginino)succinate. Reaction R01954 (argG), as in step 2 of module M00844.
5) N-(L-Arginino)succinate => L-Arginine. Reaction R01086 (argH), as in step 3 of module M00844.
6) L-Arginine => CO2 + Ammonia. Reaction R13308. No gene is listed for this step.

Further reactions:
L-Glutamate <=> Ammonia. L-Glutamate + NADP+ + H2O <=> 2-Oxoglutarate + Ammonia + NADPH + H+ (R00248, EC 1.4.1.4). Catalysed by glutamate dehydrogenase (NADP+): gdhA (P9303_16151).
L-Glutamine => Ammonia. L-Glutamine + H2O <=> L-Glutamate + Ammonia (R00256, EC 3.5.1.2, 6.3.5.5). Catalysed by carbamoyl-phosphate synthase large subunit: carB; carbamoyl-phosphate synthase small subunit: carA; phosphoribosylformylglycinamidine synthase subunit PurQ / glutaminase: P9303_17251.
Urea => Ammonia + HCO3-. Urea + 2 H2O <=> HCO3- + 2 Ammonia (R13420, EC 3.5.1.5). Catalysed by urease subunit alpha: ureC (P9303_29811); urease subunit beta: ureB (P9303_29801); urease subunit gamma: ureA (P9303_29791).
2-Oxoglutarate => L-Glutamate. L-Aspartate + 2-Oxoglutarate <=> Oxaloacetate + L-Glutamate (R00355, EC 2.6.1.1). Catalysed by aspartate aminotransferase: aspC (P9303_14321).

Modules complete in this genome:
Ornithine biosynthesis, glutamate => ornithine (M00028)
Arginine biosynthesis, ornithine => arginine (M00844)
